FOXRED2: predicted functional interactions
Reactome functional interaction network. Organism: Homo sapiens.

- FOXRED2 has a predicted functional interaction (classifier score) with DNAJC10 (0.91), EDEM1 (0.89), FBXO6 (0.89), SDF2L1 (0.94), SEL1L (0.91).